Organism: Mesorhizobium delmotii. Proteins placed by automatic annotation (unreviewed entries).

Sub-pathway: thiamine phosphate from 4-amino-2-methyl-5-diphosphomethylpyrimidine and 4-methyl-5-(2-phosphoethyl)-thiazole
Step 1 of 1: thiamine phosphate synthase (EC 2.5.1.3). Genes: thiE (BQ8482_220121, A0A2P9ALD1)
  4-methyl-5-(2-phosphooxyethyl)-thiazole + 4-amino-2-methyl-5-(diphosphooxymethyl)pyrimidine + H(+) = thiamine phosphate + diphosphate [RHEA:22328]
  2-(2-carboxy-4-methylthiazol-5-yl)ethyl phosphate + 4-amino-2-methyl-5-(diphosphooxymethyl)pyrimidine + 2 H(+) = thiamine phosphate + CO2 + diphosphate [RHEA:47848]
  2-[(2R,5Z)-2-carboxy-4-methylthiazol-5(2H)-ylidene]ethyl phosphate + 4-amino-2-methyl-5-(diphosphooxymethyl)pyrimidine + 2 H(+) = thiamine phosphate + CO2 + diphosphate [RHEA:47844]
Step 1 of 1: thiamine phosphate synthase (EC 2.5.1.3). Genes: thiE (BQ8482_130094, A0A2P9AGC6)
  2-(2-carboxy-4-methylthiazol-5-yl)ethyl phosphate + 4-amino-2-methyl-5-(diphosphooxymethyl)pyrimidine + 2 H(+) = thiamine phosphate + CO2 + diphosphate [RHEA:47848]
  2-[(2R,5Z)-2-carboxy-4-methylthiazol-5(2H)-ylidene]ethyl phosphate + 4-amino-2-methyl-5-(diphosphooxymethyl)pyrimidine + 2 H(+) = thiamine phosphate + CO2 + diphosphate [RHEA:47844]
  4-methyl-5-(2-phosphooxyethyl)-thiazole + 4-amino-2-methyl-5-(diphosphooxymethyl)pyrimidine + H(+) = thiamine phosphate + diphosphate [RHEA:22328]

Not placed at a step:
Member: phosphomethylpyrimidine synthase (EC 4.1.99.17). Genes: thiC (BQ8482_130090, A0A2P9AGC8)
  5-amino-1-(5-phospho-beta-D-ribosyl)imidazole + S-adenosyl-L-methionine = 4-amino-2-methyl-5-(phosphooxymethyl)pyrimidine + CO + 5'-deoxyadenosine + formate + L-methionine + 3 H(+) [RHEA:24840]
Member: thiazole synthase (EC 2.8.1.10). Genes: thiG (BQ8482_130093, A0A2P9AGF3), thiG (BQ8482_220122, A0A2P9ALC7)
  [ThiS sulfur-carrier protein]-C-terminal-Gly-aminoethanethioate + 2-iminoacetate + 1-deoxy-D-xylulose 5-phosphate = [ThiS sulfur-carrier protein]-C-terminal Gly-Gly + 2-[(2R,5Z)-2-carboxy-4-methylthiazol-5(2H)-ylidene]ethyl phosphate + 2 H2O + H(+) [RHEA:26297]
Other members. Genes: thiO (BQ8482_130091, A0A2P9AGC0), thiD (BQ8482_130095, A0A2P9AGH5), BQ8482_220120 (A0A2P9ALE8)

Pathway: thiamine diphosphate biosynthesis (cofactor biosynthesis) in Mesorhizobium delmotii.
